Pathway: Styrene degradation - Sphingomonas abietis
KEGG pathway sabi00643
Organism: Sphingomonas abietis (Prokaryotes > Bacteria > Alphaproteobacteria > Sphingomonas)
Genes are placed on KEGG's reference pathway by orthology. The organism may not use every step.
Class: Metabolism > Xenobiotics biodegradation and metabolism

Reactions:
  Homogentisate => 4-Maleylacetoacetate. Homogentisate + Oxygen <=> 4-Maleylacetoacetate (R02519, EC 1.13.11.5). Catalysed by homogentisate 1,2-dioxygenase: hmgA (PBT88_19210).
  4-Maleylacetoacetate <=> 4-Fumarylacetoacetate (R03181, EC 5.2.1.2). Catalysed by maleylacetoacetate isomerase: maiA (PBT88_19205).
  4-Fumarylacetoacetate => Fumarate + Acetoacetate. Acetoacetate + Fumarate <=> 4-Fumarylacetoacetate + H2O (R01364, EC 3.7.1.2). Catalysed by fumarylacetoacetate (FAA) hydrolase: PBT88_12725.
